One subsystem of EMBL GEMs Novosphingobium lentum NBRC 107847, a genome-scale metabolic model of Novosphingobium lentum NBRC 107847: 3 reactions and 1 gene.
The model file names no subsystems; reactions are grouped by the subsystem or pathway that their identifiers have in BiGG, VMH, KEGG or MetaCyc, so a group may be only a fragment of its pathway.

reaction | equation | compartment | EC | gene rule | PMID
Raffinose galactohydrolase | H2O + Raffinose -> D-Galactose + Sucrose | cytosol | 3.2.1.22 | WP_068072979.1 | -
Beta-glucuronidase (tryptophanyl) | H2O + Tryptophanyl-beta-D-glucuronide -> D-Glucuronate + H+ + L-Tryptophan | cytosol | - | - | -
Glucuronosyltransferase (tryptophanyl) | L-Tryptophan + UDP-D-glucuronate <-> UDP + Tryptophanyl-beta-D-glucuronide | cytosol | - | - | -

Subsystem: Galactose metabolism